Fatty acid activation in Aureimonas jatrophae L7 484 KACC 16230 DSM 25025
Subsystem of EMBL GEMs Aureimonas jatrophae L7 484 KACC 16230 DSM 25025, a genome-scale metabolic model of Aureimonas jatrophae L7 484 KACC 16230 DSM 25025. It holds 3 reactions and 1 gene.
The model file names no subsystems; reactions are grouped by the subsystem or pathway that their identifiers have in BiGG, VMH, KEGG or MetaCyc, so a group may be only a fragment of its pathway.

1. Fatty acid  CoA ligase  hexadecanoate (FACOAL160), EC 6.2.1.3
   ATP + Coenzyme A + Hexadecanoate (n-C16:0) → AMP + Palmitoyl-CoA (n-C16:0CoA) + Diphosphate  (cytosol)
   Genes: WP_090669737.1

2. Fatty acid  CoA ligase  hexadecenoate (FACOAL161)
   ATP + Coenzyme A + Hexadecenoate (n-C16:1) → AMP + Hexadecenoyl-CoA (n-C16:1CoA) + Diphosphate  (cytosol)
   Genes: WP_090669737.1

3. Fatty acid  CoA ligase  octadecenoate (FACOAL181)
   ATP + Coenzyme A + Octadecenoate (n-C18:1) → AMP + Octadecenoyl-CoA (n-C18:1CoA) + Diphosphate  (cytosol)
   Genes: WP_090669737.1